Organism: Erigeron canadensis
Source: MapMan bin assignment (PLAZA 5.0)

Somatic topoisomerase VI complex (2):
ECA233G5957, ECA238G4453

MapMan bin: Cell cycle organisation > DNA replication > endoreduplication
Identifier: 13.2.6
Parent bin: Cell cycle organisation > DNA replication
Child terms with annotated genes: Cell cycle organisation > DNA replication > endoreduplication > somatic DNA topoisomerase VI complex (2)
